Fatty acid biosynthesis in Allopseudospirillum japonicum

Class: Lipid metabolism. Proteins placed by automatic annotation (unreviewed entries).

Member: enoyl-[acyl-carrier-protein] reductase (NADH) (EC 1.3.1.9). Genes: SAMN05421831_101258 (A0A1H6Q747)
  a 2,3-saturated acyl-[ACP] + NAD(+) = a (2E)-enoyl-[ACP] + NADH + H(+) [RHEA:10240]
Member: enoyl-[acyl-carrier-protein] reductase (NADH) (EC 1.3.1.9); trans-2-enoyl-CoA reductase (NAD(+)) (EC 1.3.1.44). Genes: fabV (SAMN05421831_11815, A0A1H6UUT0)
  a 2,3-saturated acyl-[ACP] + NAD(+) = a (2E)-enoyl-[ACP] + NADH + H(+) [RHEA:10240]
  a 2,3-saturated acyl-CoA + NAD(+) = a (2E)-enoyl-CoA + NADH + H(+) [RHEA:18177]
Member: 3-hydroxyacyl-[acyl-carrier-protein] dehydratase (EC 4.2.1.59); trans-2-decenoyl-[acyl-carrier-protein] isomerase (EC 5.3.3.14). Genes: fabA (SAMN05421831_10330, A0A1H6R1X1)
  a (3R)-hydroxyacyl-[ACP] = a (2E)-enoyl-[ACP] + H2O [RHEA:13097]
  (3R)-hydroxydecanoyl-[ACP] = (2E)-decenoyl-[ACP] + H2O [RHEA:41860]
  (2E)-decenoyl-[ACP] = (3Z)-decenoyl-[ACP] [RHEA:23568]
Member: 3-oxoacyl-[acyl-carrier-protein] reductase (EC 1.1.1.100). Genes: SAMN05421831_101207 (A0A1H6QHZ1)
  a (3R)-hydroxyacyl-[ACP] + NADP(+) = a 3-oxoacyl-[ACP] + NADPH + H(+) [RHEA:17397]
Member: beta-ketoacyl-[acyl-carrier-protein] synthase I (EC 2.3.1.41). Genes: SAMN05421831_10331 (A0A1H6RFK2)
  a fatty acyl-[ACP] + malonyl-[ACP] + H(+) = a 3-oxoacyl-[ACP] + holo-[ACP] + CO2 [RHEA:22836]
  (3Z)-decenoyl-[ACP] + malonyl-[ACP] + H(+) = 3-oxo-(5Z)-dodecenoyl-[ACP] + holo-[ACP] + CO2 [RHEA:54940]
Member: beta-ketoacyl-[acyl-carrier-protein] synthase I (EC 2.3.1.41); beta-ketoacyl-[acyl-carrier-protein] synthase II (EC 2.3.1.179). Genes: SAMN05421831_101205 (A0A1H6QHX5)
  a fatty acyl-[ACP] + malonyl-[ACP] + H(+) = a 3-oxoacyl-[ACP] + holo-[ACP] + CO2 [RHEA:22836]
  (9Z)-hexadecenoyl-[ACP] + malonyl-[ACP] + H(+) = 3-oxo-(11Z)-octadecenoyl-[ACP] + holo-[ACP] + CO2 [RHEA:55040]
Other members. Genes: acpP (SAMN05421831_101206, A0A1H6Q5D2), SAMN05421831_101454 (A0A1H6QTV2)
